Hydrogen sulfide biosynthesis in Aspergillus ellipticus CBS 707.79

Class: Sulfur metabolism. Proteins placed by automatic annotation (unreviewed entries).

Sub-pathway: sulfite from sulfate
Step 1 of 3: sulfate adenylyltransferase (EC 2.7.7.4); adenylyl-sulfate kinase (EC 2.7.1.25). Genes: MET3 (BO71DRAFT_394926, A0A319F232)
  sulfate + ATP + H(+) = adenosine 5'-phosphosulfate + diphosphate [RHEA:18133]
  adenosine 5'-phosphosulfate + ATP = 3'-phosphoadenylyl sulfate + ADP + H(+) [RHEA:24152]
Step 2 of 3: adenylyl-sulfate kinase (EC 2.7.1.25). Genes: BO71DRAFT_394471 (A0A319F3C7)
  adenosine 5'-phosphosulfate + ATP = 3'-phosphoadenylyl sulfate + ADP + H(+) [RHEA:24152]
